EMBL GEMs Actinomyces radicidentis CCUG 36733: Transport, Inner Membrane
Organism: Actinomyces radicidentis CCUG 36733
105 reactions and 52 genes.
The model file names no subsystems; reactions are grouped by the subsystem or pathway that their identifiers have in BiGG, VMH, KEGG or MetaCyc, so a group may be only a fragment of its pathway.

reaction | equation | compartment | EC | gene rule | PMID
12DGR160tipp: 1,2 diacylglycerol transport via flipping (periplasm to cytoplasm, n-C16:0) | 1,2-Diacyl-sn-glycerol (dihexadecanoyl, n-C16:0) [periplasm] => 1,2-Diacyl-sn-glycerol (dihexadecanoyl, n-C16:0) [cytosol] | several | - | - | -
12DGR161tipp: 1,2 diacylglycerol transport via flipping (periplasm to cytoplasm, n-C16:1) | 1,2-Diacyl-sn-glycerol (dihexadec-9-enoyl, n-C16:1) [periplasm] => 1,2-Diacyl-sn-glycerol (dihexadec-9-enoyl, n-C16:1) [cytosol] | several | - | - | -
12DGR181tipp: 1,2 diacylglycerol transport via flipping (periplasm to cytoplasm, n-C18:1) | 1,2-Diacyl-sn-glycerol (dioctadec-11-enoyl, n-C18:1) [periplasm] => 1,2-Diacyl-sn-glycerol (dioctadec-11-enoyl, n-C18:1) [cytosol] | several | - | - | -
2AGPA120tipp: 2-Acyl-sn-glycero-3-phosphatidate (n-C12:0) transporter via facilitated diffusion (periplasm) | 2-dodecanoyl-sn-glycerol 3-phosphate [periplasm] => 2-dodecanoyl-sn-glycerol 3-phosphate [cytosol] | several | - | - | -
2AGPA140tipp: 2-Acyl-sn-glycero-3-phosphatidate (n-C14:0) transporter via facilitated diffusion (periplasm) | 2-tetradecanoyl-sn-glycerol 3-phosphate [periplasm] => 2-tetradecanoyl-sn-glycerol 3-phosphate [cytosol] | several | - | - | -
2AGPA141tipp: 2-Acyl-sn-glycero-3-phosphatidate (n-C14:1) transporter via facilitated diffusion (periplasm) | 2-tetradec-7-enoyl-sn-glycerol 3-phosphate [periplasm] => 2-tetradec-7-enoyl-sn-glycerol 3-phosphate [cytosol] | several | - | - | -
2AGPE120tipp: 2-Acyl-sn-glycero-3-phosphoethanolamine (n-C12:0) transporter via facilitated diffusion (periplasm) | 2-Acyl-sn-glycero-3-phosphoethanolamine (n-C12:0) [periplasm] => 2-Acyl-sn-glycero-3-phosphoethanolamine (n-C12:0) [cytosol] | several | - | - | -
2AGPE140tipp: 2-Acyl-sn-glycero-3-phosphoethanolamine (n-C14:0) transporter via facilitated diffusion (periplasm) | 2-Acyl-sn-glycero-3-phosphoethanolamine (n-C14:0) [periplasm] => 2-Acyl-sn-glycero-3-phosphoethanolamine (n-C14:0) [cytosol] | several | - | - | -
2AGPE141tipp: 2-Acyl-sn-glycero-3-phosphoethanolamine (n-C14:1) transporter via facilitated diffusion (periplasm) | 2-Acyl-sn-glycero-3-phosphoethanolamine (n-C14:1) [periplasm] => 2-Acyl-sn-glycero-3-phosphoethanolamine (n-C14:1) [cytosol] | several | - | - | -
2AGPE160tipp: 2-Acyl-sn-glycero-3-phosphoethanolamine (n-C16:0) transporter via facilitated diffusion (periplasm) | 2-Acyl-sn-glycero-3-phosphoethanolamine (n-C16:0) [periplasm] => 2-Acyl-sn-glycero-3-phosphoethanolamine (n-C16:0) [cytosol] | several | - | - | -
2AGPE161tipp: 2-Acyl-sn-glycero-3-phosphoethanolamine (n-C16:1) transporter via facilitated diffusion (periplasm) | 2-Acyl-sn-glycero-3-phosphoethanolamine (n-C16:1) [periplasm] => 2-Acyl-sn-glycero-3-phosphoethanolamine (n-C16:1) [cytosol] | several | - | - | -
2AGPE180tipp: 2-Acyl-sn-glycero-3-phosphoethanolamine (n-C18:0) transporter via facilitated diffusion (periplasm) | 2-Acyl-sn-glycero-3-phosphoethanolamine (n-C18:0) [periplasm] => 2-Acyl-sn-glycero-3-phosphoethanolamine (n-C18:0) [cytosol] | several | - | - | -
2AGPE181tipp: 2-Acyl-sn-glycero-3-phosphoethanolamine (n-C18:1) transporter via facilitated diffusion (periplasm) | 2-Acyl-sn-glycero-3-phosphoethanolamine (n-C18:1) [periplasm] => 2-Acyl-sn-glycero-3-phosphoethanolamine (n-C18:1) [cytosol] | several | - | - | -
2AGPG180tipp: 2-Acyl-sn-glycero-3-phosphoglycerol (n-C18:0) transporter via facilitated diffusion (periplasm) | 2-Acyl-sn-glycero-3-phosphoglycerol (n-C18:0) [periplasm] => 2-Acyl-sn-glycero-3-phosphoglycerol (n-C18:0) [cytosol] | several | - | - | -
3OXOADPt_pp: 3OXOADPt LPAREN pp RPAREN | H+ [periplasm] + 3-Oxoadipate [periplasm] <=> H+ [cytosol] + 3-Oxoadipate [cytosol] | several | - | - | -
4HOXPACt2pp: 4 hydroxyphenylacetate transport in via proton symport periplasm | H+ [periplasm] + 4-Hydroxyphenylacetate [periplasm] => H+ [cytosol] + 4-Hydroxyphenylacetate [cytosol] | several | - | WP_067942432.1 | -
ACGAptspp: N-Acetyl-D-glucosamine transport via PEP:Pyr PTS  (periplasm) | Phosphoenolpyruvate [cytosol] + N-Acetyl-D-glucosamine [periplasm] => N-Acetyl-D-glucosamine 6-phosphate [cytosol] + Pyruvate [cytosol] | several | - | (WP_067942131.1 and WP_067942422.1 and WP_084355466.1) or (WP_067942131.1 and WP_067942422.1 and WP_067942424.1 and WP_067942428.1) or (WP_067942131.1 and WP_067942422.1 and WP_067942428.1 and WP_084355466.1) | -
ADEt2rpp: Adenine transport via proton symport (reversible) (periplasm) | Adenine [periplasm] + H+ [periplasm] <=> Adenine [cytosol] + H+ [cytosol] | several | - | WP_067940789.1 | -
ALAt2pp: L-alanine transport in via proton symport (periplasm) | L-Alanine [periplasm] + H+ [periplasm] => L-Alanine [cytosol] + H+ [cytosol] | several | - | WP_067941172.1 | -
ALAt4pp: L-alanine transport in via sodium symport (periplasm) | L-Alanine [periplasm] + Sodium [periplasm] => L-Alanine [cytosol] + Sodium [cytosol] | several | - | WP_067943767.1 or WP_067943769.1 | -
ASNt2rpp: L-asparagine reversible transport via proton symport (periplasm) | L-Asparagine [periplasm] + H+ [periplasm] <=> L-Asparagine [cytosol] + H+ [cytosol] | several | - | WP_084355389.1 | -
ASPt2_3pp: L-asparate transport via proton symport (3 H) (periplasm) | L-Aspartate [periplasm] + 3 H+ [periplasm] => L-Aspartate [cytosol] + 3 H+ [cytosol] | several | - | WP_067943164.1 | -
BALAt2pp: Beta-alanine transport in via proton symport (periplasm) | Beta-Alanine [periplasm] + H+ [periplasm] => Beta-Alanine [cytosol] + H+ [cytosol] | several | - | WP_067941172.1 | -
CA2abcpp: Calcium transport via ABC system (periplasm) | ATP [cytosol] + H2O [cytosol] + Calcium [periplasm] => ADP [cytosol] + Calcium [cytosol] + H+ [cytosol] + Phosphate [cytosol] | several | 3.6.3.8 | WP_067943222.1 | -
CELBpts: Cellobiose transport via PEPPyr PTS | Phosphoenolpyruvate [cytosol] + Cellobiose [extracellular space] => Pyruvate [cytosol] + 6pgg c [cytosol] | several | - | - | -
CHLt2pp: Choline transport via proton symport (periplasm) | Choline [periplasm] + H+ [periplasm] => Choline [cytosol] + H+ [cytosol] | several | - | WP_084355644.1 | -
CHTBSptspp: Chitobiose transport via PEP:Pyr PTS (periplasm) | Phosphoenolpyruvate [cytosol] + N,N'-diacetylchitobiose [periplasm] => Diacetylchitobiose-6-phosphate [cytosol] + Pyruvate [cytosol] | several | - | WP_067942422.1 | -
CRNDt2rpp: D-carnitine outward transport (H+ antiport) | D-Carnitine [periplasm] + H+ [periplasm] <=> D-Carnitine [cytosol] + H+ [cytosol] | several | - | WP_084355420.1 | -
CRNt2rpp: L-carnitine outward transport (H+ antiport) | L-Carnitine [periplasm] + H+ [periplasm] <=> L-Carnitine [cytosol] + H+ [cytosol] | several | - | WP_084355420.1 | -
CTBTabcpp: Crotonobetaine transport via ABC system (periplasm) | ATP [cytosol] + H2O [cytosol] + Crotonobetaine [periplasm] => ADP [cytosol] + Crotonobetaine [cytosol] + H+ [cytosol] + Phosphate [cytosol] | several | - | - | -
CTBTt2rpp: Cronobetaine outward transport (H+ antiport) | Crotonobetaine [periplasm] + H+ [periplasm] <=> Crotonobetaine [cytosol] + H+ [cytosol] | several | - | WP_084355420.1 | -
CYSabcpp: L-cysteine uptake via ABC system (periplasm) | ATP [cytosol] + H2O [cytosol] + L-Cysteine [periplasm] => ADP [cytosol] + L-Cysteine [cytosol] + H+ [cytosol] + Phosphate [cytosol] | several | 3.6.3.21 | WP_067942925.1 and WP_067942927.1 and WP_067942930.1 | -
DALAt2pp: D-alanine transport in via proton symport (periplasm) | D-Alanine [periplasm] + H+ [periplasm] => D-Alanine [cytosol] + H+ [cytosol] | several | - | WP_067941172.1 | -
DARBt3ipp: D-arabinose transport via proton antiport (periplasm) | H+ [periplasm] + D Arabinose [cytosol] => H+ [cytosol] + D Arabinose [periplasm] | several | - | WP_067943700.1 | -
D_LACt2pp: D-lactate transport via proton symport (periplasm) | H+ [periplasm] + D-Lactate [periplasm] <=> H+ [cytosol] + D-Lactate [cytosol] | several | - | WP_067941932.1 | -
DRIBtpp: Deoxy D ribose transport via proton symport periplasm | H+ [periplasm] + Deoxyribose [periplasm] <=> H+ [cytosol] + Deoxyribose [cytosol] | several | - | WP_067940944.1 | -
DSERt2pp: D-serine transport in via proton symport (periplasm) | H+ [periplasm] + D-Serine [periplasm] => H+ [cytosol] + D-Serine [cytosol] | several | - | WP_067941172.1 | -
FE2Gabcpp: Iron (II) transport via ABC system (GTP) (periplasm) | GTP [cytosol] + H2O [cytosol] + Fe2+ [periplasm] => Fe2+ [cytosol] + GDP [cytosol] + H+ [cytosol] + Phosphate [cytosol] | several | - | WP_067940605.1 | -
FE3Gabcpp: Iron (III) transport via ABC system (GTP) (periplasm) | GTP [cytosol] + H2O [cytosol] + Fe3+ [periplasm] => Fe3+ [cytosol] + GDP [cytosol] + H+ [cytosol] + Phosphate [cytosol] | several | - | WP_067940605.1 | -
FRUpts2pp: Fructose transport via PEP:Pyr PTS (f6p generating) (periplasm) | Phosphoenolpyruvate [cytosol] + D-Fructose [periplasm] => D-Fructose 6-phosphate [cytosol] + Pyruvate [cytosol] | several | - | WP_067940838.1 and WP_067940839.1 and WP_067940840.1 and WP_067942131.1 and WP_067942422.1 | -
FUCtpp: L-fucose transport via proton symport (periplasm) | L-Fucose [periplasm] + H+ [periplasm] <=> L-Fucose [cytosol] + H+ [cytosol] | several | - | WP_084355721.1 | -
FUMt2_3pp: Fumarate transport via proton symport (3 H) (periplasm) | Fumarate [periplasm] + 3 H+ [periplasm] => Fumarate [cytosol] + 3 H+ [cytosol] | several | - | WP_067943164.1 | -
SUCFUMtpp: Succinate:fumarate antiporter (periplasm) | Succinate [cytosol] + Fumarate [periplasm] <=> Fumarate [cytosol] + Succinate [periplasm] | several | - | WP_067943164.1 | -
SUCCt2_3pp: Succintate transport via proton symport (3 H) (periplasm) | 3 H+ [periplasm] + Succinate [periplasm] => 3 H+ [cytosol] + Succinate [cytosol] | several | - | WP_067943164.1 | -
G3PGabcpp: Sn-glycerol-3-phosphoglycerol transport via ABC system (periplasm) | ATP [cytosol] + H2O [cytosol] + Glycerophosphoglycerol [periplasm] => ADP [cytosol] + Glycerophosphoglycerol [cytosol] + H+ [cytosol] + Phosphate [cytosol] | several | - | - | -
GLCNt2rpp: D-gluconate transport via proton symport, reversible (periplasm) | D-Gluconate [periplasm] + H+ [periplasm] <=> D-Gluconate [cytosol] + H+ [cytosol] | several | - | WP_067941772.1 or WP_067941813.1 | -
GLCptspp: D-glucose transport via PEP:Pyr PTS (periplasm) | Phosphoenolpyruvate [cytosol] + D-Glucose [periplasm] => D-Glucose 6-phosphate [cytosol] + Pyruvate [cytosol] | several | - | (WP_067942131.1 and WP_067942422.1 and WP_067942424.1 and WP_067942428.1) or (WP_067942131.1 and WP_067942422.1 and WP_067942428.1 and WP_084355466.1) or (WP_067940838.1 and WP_067940839.1 and WP_067940840.1 and WP_067942131.1 and WP_067942422.1) | -
GLNabcpp: L-glutamine transport via ABC system (periplasm) | ATP [cytosol] + H2O [cytosol] + L-Glutamine [periplasm] => ADP [cytosol] + L-Glutamine [cytosol] + H+ [cytosol] + Phosphate [cytosol] | several | 3.6.3.21 | WP_067942925.1 and WP_067942927.1 | -
GLYBt2pp: Glycine betaine transport via proton symport (periplasm) | Glycine betaine [periplasm] + H+ [periplasm] => Glycine betaine [cytosol] + H+ [cytosol] | several | - | WP_084355420.1 | -
GLYC3Pt6pp: Glycerol-3-phosphate : phosphate antiporter (periplasm) | Phosphate [cytosol] + Glycerol 3-phosphate [periplasm] => Glycerol 3-phosphate [cytosol] + Phosphate [periplasm] | several | - | WP_067943495.1 | -
GLYCLTt2rpp: Glycolate transport via proton symport, reversible (periplasm) | Glycolate [periplasm] + H+ [periplasm] <=> Glycolate [cytosol] + H+ [cytosol] | several | - | WP_067941932.1 | -
GLYCtpp: Glycerol transport via channel (periplasm) | Glycerol [cytosol] <=> Glycerol [periplasm] | several | - | none (spontaneous) | -
GLYt2pp: Glycine transport in via proton symport (periplasm) | Glycine [periplasm] + H+ [periplasm] => Glycine [cytosol] + H+ [cytosol] | several | - | WP_067941172.1 | -
GLYt4pp: Glycine transport in via sodium symport (periplasm) | Glycine [periplasm] + Sodium [periplasm] => Glycine [cytosol] + Sodium [cytosol] | several | - | WP_067943767.1 or WP_067943769.1 | -
H2Otpp: H2O transport via diffusion (periplasm) | H2O [periplasm] <=> H2O [cytosol] | several | - | WP_067941041.1 (can also be spontaneous) | -
HEXt2rpp: Hexanoate transport via proton symport, reversible (periplasm) | H+ [periplasm] + Hexanoate (n-C6:0) [periplasm] <=> H+ [cytosol] + Hexanoate (n-C6:0) [cytosol] | several | - | - | -
HISabcpp: L-histidine transport via ABC system (periplasm) | ATP [cytosol] + H2O [cytosol] + L-Histidine [periplasm] => ADP [cytosol] + H+ [cytosol] + L-Histidine [cytosol] + Phosphate [cytosol] | several | 3.6.3.21 | WP_067942925.1 and WP_067942927.1 | -
LCTSt3ipp: Lactose transport via proton aniport (periplasm) | Lactose [cytosol] + H+ [periplasm] => H+ [cytosol] + Lactose [periplasm] | several | - | WP_067943606.1 | -
L_LACt2rpp: L-lactate reversible transport via proton symport (periplasm) | H+ [periplasm] + L-Lactate [periplasm] <=> H+ [cytosol] + L-Lactate [cytosol] | several | - | WP_067941932.1 | -
MALt2_3pp: Malate transport via proton symport (3 H) (periplasm) | 3 H+ [periplasm] + L-Malate [periplasm] => 3 H+ [cytosol] + L-Malate [cytosol] | several | - | WP_067943164.1 | -
MMETt2pp: S-methylmethionine permease (periplasm) | H+ [periplasm] + S-Methyl-L-methionine [periplasm] => H+ [cytosol] + S-Methyl-L-methionine [cytosol] | several | - | WP_067944466.1 | -
MNt2pp: Manganese (Mn+2) transport in via proton symport (periplasm) | H+ [periplasm] + Mn2+ [periplasm] => H+ [cytosol] + Mn2+ [cytosol] | several | - | WP_084355253.1 or (WP_067941594.1 and WP_084355390.1 and WP_084355391.1) | -
PA120abcpp: Phosphatidate transport via ABC system (n-C12:0, periplasm) | ATP [cytosol] + H2O [cytosol] + 1,2-didodecanoyl-sn-glycerol 3-phosphate [cytosol] => ADP [cytosol] + H+ [cytosol] + Phosphate [cytosol] + 1,2-didodecanoyl-sn-glycerol 3-phosphate [periplasm] | several | - | WP_067943400.1 or WP_067943402.1 | -
PA140abcpp: Phosphatidate transport via ABC system (n-C14:0, periplasm) | ATP [cytosol] + H2O [cytosol] + 1,2-ditetradecanoyl-sn-glycerol 3-phosphate [cytosol] => ADP [cytosol] + H+ [cytosol] + Phosphate [cytosol] + 1,2-ditetradecanoyl-sn-glycerol 3-phosphate [periplasm] | several | - | WP_067943400.1 or WP_067943402.1 | -
PA141abcpp: Phosphatidate transport via ABC system (n-C14:1, periplasm) | ATP [cytosol] + H2O [cytosol] + 1,2-ditetradec-7-enoyl-sn-glycerol 3-phosphate [cytosol] => ADP [cytosol] + H+ [cytosol] + Phosphate [cytosol] + 1,2-ditetradec-7-enoyl-sn-glycerol 3-phosphate [periplasm] | several | - | WP_067943400.1 or WP_067943402.1 | -
PA160abcpp: Phosphatidate transport via ABC system (n-C16:0, periplasm) | ATP [cytosol] + H2O [cytosol] + 1,2-dihexadecanoyl-sn-glycerol 3-phosphate [cytosol] => ADP [cytosol] + H+ [cytosol] + Phosphate [cytosol] + 1,2-dihexadecanoyl-sn-glycerol 3-phosphate [periplasm] | several | - | WP_067943400.1 or WP_067943402.1 | -
PA161abcpp: Phosphatidate transport via ABC system (n-C16:1, periplasm) | ATP [cytosol] + H2O [cytosol] + 1,2-dihexadec-9-enoyl-sn-glycerol 3-phosphate [cytosol] => ADP [cytosol] + H+ [cytosol] + Phosphate [cytosol] + 1,2-dihexadec-9-enoyl-sn-glycerol 3-phosphate [periplasm] | several | - | WP_067943400.1 or WP_067943402.1 | -
PA181abcpp: Phosphatidate transport via ABC system (n-C18:1, periplasm) | ATP [cytosol] + H2O [cytosol] + 1,2-dioctadec-11-enoyl-sn-glycerol 3-phosphate [cytosol] => ADP [cytosol] + H+ [cytosol] + Phosphate [cytosol] + 1,2-dioctadec-11-enoyl-sn-glycerol 3-phosphate [periplasm] | several | - | WP_067943400.1 or WP_067943402.1 | -
PE120abcpp: Phosphatidylethanolamine transport via ABC system (n-C12:0, periplasm) | ATP [cytosol] + H2O [cytosol] + Phosphatidylethanolamine (didodecanoyl, n-C12:0) [cytosol] => ADP [cytosol] + H+ [cytosol] + Phosphate [cytosol] + Phosphatidylethanolamine (didodecanoyl, n-C12:0) [periplasm] | several | - | WP_067943400.1 or WP_067943402.1 | -
PE140abcpp: Phosphatidylethanolamine transport via ABC system (n-C14:0, periplasm) | ATP [cytosol] + H2O [cytosol] + Phosphatidylethanolamine (ditetradecanoyl, n-C14:0) [cytosol] => ADP [cytosol] + H+ [cytosol] + Phosphate [cytosol] + Phosphatidylethanolamine (ditetradecanoyl, n-C14:0) [periplasm] | several | - | WP_067943400.1 or WP_067943402.1 | -
PE141abcpp: Phosphatidylethanolamine transport via ABC system (n-C14:1, periplasm) | ATP [cytosol] + H2O [cytosol] + Phosphatidylethanolamine (ditetradec-7-enoyl, n-C14:1) [cytosol] => ADP [cytosol] + H+ [cytosol] + Phosphate [cytosol] + Phosphatidylethanolamine (ditetradec-7-enoyl, n-C14:1) [periplasm] | several | - | WP_067943400.1 or WP_067943402.1 | -
PE160abcpp: Phosphatidylethanolamine transport via ABC system (n-C16:0, periplasm) | ATP [cytosol] + H2O [cytosol] + Phosphatidylethanolamine (dihexadecanoyl, n-C16:0) [cytosol] => ADP [cytosol] + H+ [cytosol] + Phosphate [cytosol] + Phosphatidylethanolamine (dihexadecanoyl, n-C16:0) [periplasm] | several | - | WP_067943400.1 or WP_067943402.1 | -
PE161abcpp: Phosphatidylethanolamine transport via ABC system (n-C16:1, periplasm) | ATP [cytosol] + H2O [cytosol] + Phosphatidylethanolamine (dihexadec-9enoyl, n-C16:1) [cytosol] => ADP [cytosol] + H+ [cytosol] + Phosphate [cytosol] + Phosphatidylethanolamine (dihexadec-9enoyl, n-C16:1) [periplasm] | several | - | WP_067943400.1 or WP_067943402.1 | -
PE180abcpp: Phosphatidylethanolamine transport via ABC system (n-C18:0, periplasm) | ATP [cytosol] + H2O [cytosol] + Phosphatidylethanolamine (dioctadecanoyl, n-C18:0) [cytosol] => ADP [cytosol] + H+ [cytosol] + Phosphate [cytosol] + Phosphatidylethanolamine (dioctadecanoyl, n-C18:0) [periplasm] | several | - | WP_067943400.1 or WP_067943402.1 | -
PE181abcpp: Phosphatidylethanolamine transport via ABC system (n-C18:1, periplasm) | ATP [cytosol] + H2O [cytosol] + Phosphatidylethanolamine (dioctadec-11-enoyl, n-C18:1) [cytosol] => ADP [cytosol] + H+ [cytosol] + Phosphate [cytosol] + Phosphatidylethanolamine (dioctadec-11-enoyl, n-C18:1) [periplasm] | several | - | WP_067943400.1 or WP_067943402.1 | -
PG120abcpp: Phosphatidylglycerol transport via ABC system (n-C12:0, periplasm) | ATP [cytosol] + H2O [cytosol] + Phosphatidylglycerol (didodecanoyl, n-C12:0) [cytosol] => ADP [cytosol] + H+ [cytosol] + Phosphate [cytosol] + Phosphatidylglycerol (didodecanoyl, n-C12:0) [periplasm] | several | - | WP_067943400.1 or WP_067943402.1 | -
PG140abcpp: Phosphatidylglycerol transport via ABC system (n-C14:0, periplasm) | ATP [cytosol] + H2O [cytosol] + Phosphatidylglycerol (ditetradecanoyl, n-C14:0) [cytosol] => ADP [cytosol] + H+ [cytosol] + Phosphate [cytosol] + Phosphatidylglycerol (ditetradecanoyl, n-C14:0) [periplasm] | several | - | WP_067943400.1 or WP_067943402.1 | -
PG141abcpp: Phosphatidylglycerol transport via ABC system (n-C14:1, periplasm) | ATP [cytosol] + H2O [cytosol] + Phosphatidylglycerol (ditetradec-7-enoyl, n-C14:1) [cytosol] => ADP [cytosol] + H+ [cytosol] + Phosphate [cytosol] + Phosphatidylglycerol (ditetradec-7-enoyl, n-C14:1) [periplasm] | several | - | WP_067943400.1 or WP_067943402.1 | -
PG160abcpp: Phosphatidylglycerol transport via ABC system (n-C16:0, periplasm) | ATP [cytosol] + H2O [cytosol] + Phosphatidylglycerol (dihexadecanoyl, n-C16:0) [cytosol] => ADP [cytosol] + H+ [cytosol] + Phosphate [cytosol] + Phosphatidylglycerol (dihexadecanoyl, n-C16:0) [periplasm] | several | - | WP_067943400.1 or WP_067943402.1 | -
PG161abcpp: Phosphatidylglycerol transport via ABC system (n-C16:1, periplasm) | ATP [cytosol] + H2O [cytosol] + Phosphatidylglycerol (dihexadec-9-enoyl, n-C16:1) [cytosol] => ADP [cytosol] + H+ [cytosol] + Phosphate [cytosol] + Phosphatidylglycerol (dihexadec-9-enoyl, n-C16:1) [periplasm] | several | - | WP_067943400.1 or WP_067943402.1 | -
PG180abcpp: Phosphatidylglycerol transport via ABC system (n-C18:0, periplasm) | ATP [cytosol] + H2O [cytosol] + Phosphatidylglycerol (dioctadecanoyl, n-C18:0) [cytosol] => ADP [cytosol] + H+ [cytosol] + Phosphate [cytosol] + Phosphatidylglycerol (dioctadecanoyl, n-C18:0) [periplasm] | several | - | WP_067943400.1 or WP_067943402.1 | -
PG181abcpp: Phosphatidylglycerol transport via ABC system (n-C18:1, periplasm) | ATP [cytosol] + H2O [cytosol] + Phosphatidylglycerol (dioctadec-11-enoyl, n-C18:1) [cytosol] => ADP [cytosol] + H+ [cytosol] + Phosphate [cytosol] + Phosphatidylglycerol (dioctadec-11-enoyl, n-C18:1) [periplasm] | several | - | WP_067943400.1 or WP_067943402.1 | -
PGP160abcpp: Phosphatidylglycerophosphate transport via ABC system (n-C16:0, periplasm) | ATP [cytosol] + H2O [cytosol] + Phosphatidylglycerophosphate (dihexadecanoyl, n-C16:0) [cytosol] => ADP [cytosol] + H+ [cytosol] + Phosphate [cytosol] + Phosphatidylglycerophosphate (dihexadecanoyl, n-C16:0) [periplasm] | several | - | WP_067943400.1 or WP_067943402.1 | -
PHEMEabcpp: Protoheme transport via ABC system (periplasm) | ATP [cytosol] + H2O [cytosol] + Protoheme [cytosol] => ADP [cytosol] + H+ [cytosol] + Phosphate [cytosol] + Protoheme [periplasm] | several | 3.6.3.41 | - | -
PROt2rpp: L-proline reversible transport via proton symport (periplasm) | H+ [periplasm] + L-Proline [periplasm] <=> H+ [cytosol] + L-Proline [cytosol] | several | - | WP_084355420.1 | -
RIBabcpp: D-ribose transport via ABC system (periplasm) | ATP [cytosol] + H2O [cytosol] + D-Ribose [periplasm] => ADP [cytosol] + H+ [cytosol] + Phosphate [cytosol] + D-Ribose [cytosol] | several | 3.6.3.17 | WP_084355450.1 | -
SALCHS4abcpp: Salmochelin S4 transport via ABC system periplasm | ATP [cytosol] + H2O [cytosol] + Salmochelin-S4 [cytosol] => ADP [cytosol] + H+ [cytosol] + Phosphate [cytosol] + Salmochelin-S4 [periplasm] | several | - | WP_067941798.1 | -
URAt2pp: Uracil transport in via proton symport (periplasm) | H+ [periplasm] + Uracil [periplasm] => H+ [cytosol] + Uracil [cytosol] | several | - | WP_067941435.1 | -
URIt2pp: Uridine transport in via proton symport (periplasm) | H+ [periplasm] + Uridine [periplasm] <=> H+ [cytosol] + Uridine [cytosol] | several | - | - | -
XYLUt2pp: L-xylulose transport in via proton symport (periplasm) | H+ [periplasm] + L-Xylulose [periplasm] => H+ [cytosol] + L-Xylulose [cytosol] | several | - | - | -
ARBt2rpp: L-arabinose transport via proton symport (periplasm) | L-Arabinose [periplasm] + H+ [periplasm] <=> L-Arabinose [cytosol] + H+ [cytosol] | several | - | - | -
ARBt3ipp: L-arabinose transport via proton antiport (periplasm) | L-Arabinose [cytosol] + H+ [periplasm] => H+ [cytosol] + L-Arabinose [periplasm] | several | - | WP_067943606.1 | -
ARGabcpp: L-arginine transport via ABC system (periplasm) | ATP [cytosol] + H2O [cytosol] + L-Arginine [periplasm] => ADP [cytosol] + L-Arginine [cytosol] + H+ [cytosol] + Phosphate [cytosol] | several | 3.6.3.21 | WP_067942925.1 and WP_067942927.1 | -
ARGt3pp: L-arginine transport out via proton antiport (cytoplasm to periplasm) | L-Arginine [cytosol] + H+ [periplasm] => H+ [cytosol] + L-Arginine [periplasm] | several | - | WP_084355300.1 | -
ASO4rt2rpp: Arsenate reversible transport via symport (periplasm) | H+ [periplasm] + Arsenate [periplasm] <=> Arsenate [cytosol] + H+ [cytosol] | several | - | WP_067941841.1 | -
ASO4t4pp: Arsenate transporter via sodium antiport (periplasm) | Arsenate [cytosol] + Sodium [periplasm] => Sodium [cytosol] + Arsenate [periplasm] | several | - | WP_067941383.1 | -
GTHRDabc2pp: Glutathione export via ABC system (cytoplasm to periplasm) | ATP [cytosol] + Reduced glutathione [cytosol] + H2O [cytosol] => ADP [cytosol] + H+ [cytosol] + Phosphate [cytosol] + Reduced glutathione [periplasm] | several | - | WP_067941798.1 | -
GTHRDabcpp: Reduced glutathione via ABC system (periplasm) | ATP [cytosol] + H2O [cytosol] + Reduced glutathione [periplasm] => ADP [cytosol] + Reduced glutathione [cytosol] + H+ [cytosol] + Phosphate [cytosol] | several | - | (WP_067938910.1 and WP_067940429.1 and WP_067940992.1 and WP_084355624.1) or (WP_067938910.1 and WP_067940990.1 and WP_067940992.1 and WP_084355624.1) | -
LYSabcpp: L-lysine transport via ABC system (periplasm) | ATP [cytosol] + H2O [cytosol] + L-Lysine [periplasm] => ADP [cytosol] + H+ [cytosol] + L-Lysine [cytosol] + Phosphate [cytosol] | several | 3.6.3.21 | WP_067942925.1 and WP_067942927.1 | -
LYSt3pp: L-lysine transport out via proton antiport (cytoplasm to periplasm) | L-Lysine [cytosol] + H+ [periplasm] => H+ [cytosol] + L-Lysine [periplasm] | several | - | WP_067942912.1 or WP_084355300.1 | -
LYSt2pp: L-lysine transport in via proton symport (periplasm) | H+ [periplasm] + L-Lysine [periplasm] => H+ [cytosol] + L-Lysine [cytosol] | several | - | WP_067943318.1 | -
MELIBt2pp: Melibiose transport in via symport (periplasm) | H+ [periplasm] + Melibiose [periplasm] => H+ [cytosol] + Melibiose [cytosol] | several | - | - | -
MELIBt3ipp: Melibiose transport in via antiport (periplasm) | Melibiose [cytosol] + H+ [periplasm] => H+ [cytosol] + Melibiose [periplasm] | several | - | WP_067943606.1 | -
THRt2pp: L-threonine efflux transport via proton antiport (periplasm) | L-Threonine [cytosol] + H+ [periplasm] => H+ [cytosol] + L-Threonine [periplasm] | several | - | WP_067941811.1 or WP_067942912.1 | -
THRt2rpp: L-threonine reversible transport via proton symport (periplasm) | H+ [periplasm] + L-Threonine [periplasm] <=> H+ [cytosol] + L-Threonine [cytosol] | several | - | - | -